L-alanine degradation via dehydrogenase pathway in Actinomadura coerulea

Class: Amino-acid degradation. Proteins placed by automatic annotation (unreviewed entries).

Sub-pathway: NH(3) and pyruvate from L-alanine
Step 1 of 1: alanine dehydrogenase (EC 1.4.1.1). Genes: BKA00_000492 (A0A7X0FTU2)
  L-alanine + NAD(+) + H2O = pyruvate + NH4(+) + NADH + H(+) [RHEA:18405]
